EMBL GEMs Rhodococcus pyridinivorans SB3094: Citric Acid Cycle
Organism: Rhodococcus pyridinivorans SB3094
14 reactions and 20 genes.
The model file names no subsystems; reactions are grouped by the subsystem or pathway that their identifiers have in BiGG, VMH, KEGG or MetaCyc, so a group may be only a fragment of its pathway.

1. Oxoglutarate dehydrogenase (dihydrolipoamide S-succinyltransferase), EC 2.3.1.61
   CoA + S Succinyldihydrolipoamide => Succinyl-CoA + Dihydrolipoamide  (cytosol)
   Genes: sucB

2. Succinyl-CoA synthetase (ADP-forming), EC 6.2.1.5
   ATP + CoA + Succinate <=> ADP + Phosphate + Succinyl-CoA  (cytosol)
   Genes: sucC and sucD

3. Fumarate reductase, EC 1.3.99.1
   2-Demethylmenaquinol 8 + Fumarate => 2-Demethylmenaquinone 8 + Succinate  (cytosol)
   Genes: (Y013_RS07810 and Y013_RS07800 and sdhA and sdhC) or (Y013_RS07800 and Y013_RS05370 and sdhA and sdhC) or (Y013_RS07800 and Y013_RS05375 and sdhA and sdhC)

4. Fumarase, EC 4.2.1.2
   Fumarate + H2O <=> L-Malate  (cytosol)
   Genes: Y013_RS21990 or Y013_RS21230

5. Malate dehydrogenase, EC 1.1.1.37
   L-Malate + NAD+ <=> H+ + NADH + Oxaloacetate  (cytosol)
   Genes: Y013_RS01940

6. Citrate synthase, EC 2.3.3.3
   Acetyl-CoA + H2O + Oxaloacetate => Citrate + CoA + H+  (cytosol)
   Genes: Y013_RS20005 or Y013_RS19970

7. Aconitase, EC 4.2.1.3
   Citrate <=> Isocitrate  (cytosol)
   Genes: acnA

8. Isocitrate dehydrogenase (NADP), EC 1.1.1.42
   Isocitrate + NADP+ <=> 2-Oxoglutarate + CO2 + NADPH  (cytosol)
   Genes: Y013_RS07840 or Y013_RS03130

9. 2 oxoglutarate decarboxylase, EC 4.1.1.71
   2-Oxoglutarate + H+ => CO2 + Succinic semialdehyde  (cytosol)
   Genes: Y013_RS22370

10. Citrate lyase, EC 4.1.3.6
   Citrate => Acetate + Oxaloacetate  (cytosol)
   Genes: Y013_RS15185

11. Malate dehydrogenase (ubiquinone 8 as acceptor)
   L-Malate + Ubiquinone-8 => Oxaloacetate + Ubiquinol-8  (cytosol)
   Genes: mqo or mqo

12. Malate dehydrogenase (menaquinone 8 as acceptor)
   L-Malate + Menaquinone 8 => Menaquinol 8 + Oxaloacetate  (cytosol)
   Genes: mqo or mqo

13. Fumarate reductase
   Fumarate + Menaquinol 8 => Menaquinone 8 + Succinate  (cytosol)
   Genes: (Y013_RS07810 and Y013_RS07800 and sdhA and sdhC) or (Y013_RS07800 and Y013_RS05370 and sdhA and sdhC) or (Y013_RS07800 and Y013_RS05375 and sdhA and sdhC)

14. Succinate dehydrogenase, EC 1.3.5.1
   FADH2 + Fumarate => FAD + Succinate  (cytosol)
   Genes: (Y013_RS07810 and Y013_RS07800 and sdhA and sdhC) or (Y013_RS07800 and Y013_RS05370 and sdhA and sdhC) or (Y013_RS07800 and Y013_RS05375 and sdhA and sdhC)